Pathway: Degradation of flavonoids - Microbulbifer thermotolerans
KEGG pathway mthd00946
Organism: Microbulbifer thermotolerans (Prokaryotes > Bacteria > other Gammaproteobacteria > Microbulbifer)
The steps and any description are KEGG's general ones. This genome's genes are matched to them by orthology.
Class: Metabolism > Biosynthesis of other secondary metabolites

Flavonoids are polyphenolic compounds with the C6-C3-C6 skeleton structure. Natural flavonoids, including their O-glycoside and C-glycoside forms, are synthesized as plant secondary metabolites and thus ubiquitously found in foods of plant origin. Because of the potential health benefits of dietary flavonoids, there has been much interest in characterizing the involvement of gut microbiome and identifying key metabolites and their interactions. For example, equol metabolized from soy products is known to have estrogenic activity.

## Reactions
* Daidzin => Daidzein. Daidzin + H2O <=> Daidzein + beta-D-Glucose (R13051, EC 3.2.1.21). Catalysed by beta-glucosidase: A3224_13210, A3224_13580, A3224_13770, A3224_10585, A3224_10605.
* Genistin => Genistein. Genistin + H2O <=> Genistein + beta-D-Glucose (R13052, EC 3.2.1.21). Catalysed by beta-glucosidase: A3224_13210, A3224_13580, A3224_13770, A3224_10585, A3224_10605.
* Isoquercitrin => Quercetin. Isoquercitrin + H2O <=> Quercetin + beta-D-Glucose (R13065, EC 3.2.1.21). Catalysed by beta-glucosidase: A3224_13210, A3224_13580, A3224_13770, A3224_10585, A3224_10605.
* Naringenin 7-O-beta-D-glucoside => Naringenin. Naringenin 7-O-beta-D-glucoside + H2O <=> Naringenin + beta-D-Glucose (R13081, EC 3.2.1.21). Catalysed by beta-glucosidase: A3224_13210, A3224_13580, A3224_13770, A3224_10585, A3224_10605.
